Organism: Photobacterium indicum. Proteins placed by automatic annotation (unreviewed entries).

Sub-pathway: IMP from hypoxanthine
Step 1 of 1: hypoxanthine phosphoribosyltransferase (EC 2.4.2.8). Genes: hpt (C9J47_21365, A0A2T3L3X3)
  GMP + diphosphate = guanine + 5-phospho-alpha-D-ribose 1-diphosphate [RHEA:25424]
  IMP + diphosphate = hypoxanthine + 5-phospho-alpha-D-ribose 1-diphosphate [RHEA:17973]

Sub-pathway: IMP from inosine
Step 1 of 1: inosine kinase (EC 2.7.1.73). Genes: gsk (C9J47_08870, A0A2T3LB96)
  inosine + ATP = IMP + ADP + H(+) [RHEA:21140]
  guanosine + ATP = GMP + ADP + H(+) [RHEA:27710]
Step 1 of 1: inosine kinase (EC 2.7.1.73). Genes: gsk (C9J47_11085, A0A2T3L8U1)
  guanosine + ATP = GMP + ADP + H(+) [RHEA:27710]
  inosine + ATP = IMP + ADP + H(+) [RHEA:21140]

Pathway: IMP biosynthesis via salvage pathway (purine metabolism) in Photobacterium indicum.
